# Nucleotide metabolism > pyrimidines > phosphotransfers

Organism: Sequoiadendron giganteum
Source: MapMan bin assignment (PLAZA 5.0)

Nucleotide metabolism > pyrimidines > phosphotransfers > uridylate kinase (3):
SEGI_10695, SEGI_20477, SEGI_25720

Nucleotide metabolism > pyrimidines > phosphotransfers > plastidial UMP kinase (PUMPKIN) (2):
SEGI_21159, SEGI_30260

Identifier: 6.2.3
Parent bin: Nucleotide metabolism > pyrimidines
Child terms with annotated genes: Nucleotide metabolism > pyrimidines > phosphotransfers > uridylate kinase (3); Nucleotide metabolism > pyrimidines > phosphotransfers > plastidial UMP kinase (PUMPKIN) (2)
